Pathway: Biotin metabolism - Vibrio ruber
KEGG pathway vru00780
Organism: Vibrio ruber (Prokaryotes > Bacteria > other Gammaproteobacteria > Vibrio)
Projected from a reference pathway through KEGG orthologs, so not all of it need apply to this organism.
Class: Metabolism > Metabolism of cofactors and vitamins

Biotin (vitamin H or vitamin B7) is the essential cofactor of biotin-dependent carboxylases, such as pyruvate carboxylase and acetyl-CoA carboxylase. Mammals cannot synthesize biotin, while in bacteria, fungi, and plants it is synthesized from pimelate thioester through different pathways. In E. coli and many organisms, pimelate thioester is derived from malonyl-ACP. The pathway starts with the methylation to malonyl-ACP methyl ester, followed by the fatty acid chain elongation cycle to form pimeloyl-ACP methyl ester, which is then demethylated to form pimeloyl-ACP. Pimeloyl-ACP is converted to biotin through the final four steps in the biotin bicyclic ring assembly, which are conserved among biotin-producing organisms. In B. subtilis, biotin is derived from pimeloyl-ACP formed by oxidative cleavage of long-chain acyl-ACPs. Some bacteria synthesize biotin from pimeloyl-CoA derived from pimelate. Biotin is covalently attached to biotin-dependent carboxylase by biotin protein ligase, also known as holocarboxylase synthase in mammals, to form an active holocarboxylase. After degradation of the biotinylated carboxylase into biocytin, it is further degraded by biotinidase to release free biotin, which is recycled in holocarboxylase synthesis. Biotin is catabolized by beta-oxidation of the valeric acid side chain or oxidation of sulfur in the heterocyclic ring.

Biotin biosynthesis, pimeloyl-ACP/CoA => biotin (module M00123, complete in this genome):
Step 1: Pimeloyl-[acyl-carrier protein] => 8-Amino-7-oxononanoate. Pimeloyl-[acyl-carrier protein] + L-Alanine <=> 8-Amino-7-oxononanoate + Acyl-carrier protein + CO2 (R10124, EC 2.3.1.47). Catalysed by 8-amino-7-oxononanoate synthase: bioF (RND59_12215).
Step 2: New starting compound: Pimeloyl-CoA => 8-Amino-7-oxononanoate. Pimeloyl-CoA + L-Alanine <=> 8-Amino-7-oxononanoate + CoA + CO2 (R03210, EC 2.3.1.47). Catalysed by 8-amino-7-oxononanoate synthase: bioF.
Step 3: 8-Amino-7-oxononanoate => 7,8-Diaminononanoate. S-Adenosyl-L-methionine + 8-Amino-7-oxononanoate <=> S-Adenosyl-4-methylthio-2-oxobutanoate + 7,8-Diaminononanoate (R03231, EC 2.6.1.62). Catalysed by adenosylmethionine---8-amino-7-oxononanoate aminotransferase: bioA (RND59_12205).
Step 4: 7,8-Diaminononanoate => Dethiobiotin. ATP + 7,8-Diaminononanoate + CO2 <=> ADP + Orthophosphate + Dethiobiotin (R03182, EC 6.3.3.3). Catalysed by dethiobiotin synthetase: bioD (RND59_12225).
Step 5: Dethiobiotin => Biotin. Dethiobiotin + Sulfur donor + 2 S-Adenosyl-L-methionine + 2 e- + 2 H+ <=> Biotin + 2 L-Methionine + 2 5'-Deoxyadenosine (R01078, EC 2.8.1.6). Catalysed by biotin synthase: bioB (RND59_12210).

Pimeloyl-ACP biosynthesis, BioC-BioH pathway, malonyl-ACP => pimeloyl-ACP (module M00572, partly present):
Step 1: Malonyl-[acyl-carrier protein] => Malonyl-[acp] methyl ester. S-Adenosyl-L-methionine + Malonyl-[acyl-carrier protein] <=> S-Adenosyl-L-homocysteine + Malonyl-[acp] methyl ester (R09543, EC 2.1.1.197). Catalysed by malonyl-CoA O-methyltransferase: bioC (RND59_12220).
Step 2: Malonyl-[acp] methyl ester => 3-Ketoglutaryl-[acp] methyl ester. Malonyl-[acp] methyl ester + Malonyl-[acyl-carrier protein] <=> 3-Ketoglutaryl-[acp] methyl ester + CO2 + Acyl-carrier protein (R10115, EC 2.3.1.179, 2.3.1.41). Catalysed by 3-oxoacyl-[acyl-carrier-protein] synthase I: fabB (RND59_10980); 3-oxoacyl-[acyl-carrier-protein] synthase II: fabF (RND59_11625).
Step 3: 3-Ketoglutaryl-[acp] methyl ester => 3-Hydroxyglutaryl-[acp] methyl ester. 3-Ketoglutaryl-[acp] methyl ester + NADPH + H+ <=> 3-Hydroxyglutaryl-[acp] methyl ester + NADP+ (R10116, EC 1.1.1.100). Catalysed by 3-oxoacyl-[acyl-carrier protein] reductase: fabG (RND59_11615).
Step 4: 3-Hydroxyglutaryl-[acp] methyl ester => Enoylglutaryl-[acp] methyl ester. 3-Hydroxyglutaryl-[acp] methyl ester <=> Enoylglutaryl-[acp] methyl ester + H2O (R10117, EC 4.2.1.59). Catalysed by 3-hydroxyacyl-[acyl-carrier-protein] dehydratase: fabZ (RND59_10245).
Step 5: Enoylglutaryl-[acp] methyl ester => Glutaryl-[acp] methyl ester. Reaction R10118. No gene is listed for this step.
Step 6: Glutaryl-[acp] methyl ester => 3-Ketopimeloyl-[acp] methyl ester. Glutaryl-[acp] methyl ester + Malonyl-[acyl-carrier protein] <=> 3-Ketopimeloyl-[acp] methyl ester + CO2 + Acyl-carrier protein (R10119, EC 2.3.1.179, 2.3.1.41). Catalysed by 3-oxoacyl-[acyl-carrier-protein] synthase I: fabB; 3-oxoacyl-[acyl-carrier-protein] synthase II: fabF.
Step 7: 3-Ketopimeloyl-[acp] methyl ester => 3-Hydroxypimeloyl-[acp] methyl ester. 3-Ketopimeloyl-[acp] methyl ester + NADPH + H+ <=> 3-Hydroxypimeloyl-[acp] methyl ester + NADP+ (R10120, EC 1.1.1.100). Catalysed by 3-oxoacyl-[acyl-carrier protein] reductase: fabG.
Step 8: 3-Hydroxypimeloyl-[acp] methyl ester => Enoylpimeloyl-[acp] methyl ester. 3-Hydroxypimeloyl-[acp] methyl ester <=> Enoylpimeloyl-[acp] methyl ester + H2O (R10121, EC 4.2.1.59). Catalysed by 3-hydroxyacyl-[acyl-carrier-protein] dehydratase: fabZ.
Step 9: Enoylpimeloyl-[acp] methyl ester => Pimeloyl-[acyl-carrier protein] methyl ester. Reaction R10122. No gene is listed for this step.
Step 10: Pimeloyl-[acyl-carrier protein] methyl ester => Pimeloyl-[acyl-carrier protein]. Pimeloyl-[acyl-carrier protein] methyl ester + H2O <=> Pimeloyl-[acyl-carrier protein] + Methanol (R09725, EC 3.1.1.85). Catalysed by pimeloyl-[acyl-carrier protein] methyl ester esterase: bioH (RND59_07395).

Further reactions:
- 8-Amino-7-(carboxyamino)nonanoate => Dethiobiotin. 8-Amino-7-(carboxyamino)nonanoate + ATP <=> Dethiobiotin + ADP + Orthophosphate (R12934, EC 6.3.3.3). Catalysed by dethiobiotin synthetase: bioD.
- Biotin => Biotinyl-5'-AMP. ATP + Biotin <=> Diphosphate + Biotinyl-5'-AMP (R01074, EC 6.3.4.15). Catalysed by BirA family transcriptional regulator, biotin operon repressor / biotin---[acetyl-CoA-carboxylase] ligase: birA (RND59_07640).
- Biotinyl-5'-AMP => Holo-[carboxylase]. Biotinyl-5'-AMP + Apo-[carboxylase] <=> AMP + Holo-[carboxylase] (R05145, EC 6.3.4.15). Catalysed by BirA family transcriptional regulator, biotin operon repressor / biotin---[acetyl-CoA-carboxylase] ligase: birA.

Modules complete in this genome:
- Biotin biosynthesis, pimeloyl-ACP/CoA => biotin (M00123)
